AGORA2 Variovorax paradoxus H108: Tryptophan metabolism
Organism: Variovorax paradoxus H108
13 reactions and 38 genes.

reaction | equation | compartment | EC | gene rule | PMID
Acetyl Coenzyme A C-Acetyltransferase | 2 Acetyl-CoA <=> Acetoacetyl-CoA + CoA | cytosol | 2.3.1.9 | (APR47_RS28580 or APR47_RS02850 or APR47_RS26900 or APR47_RS01265 or APR47_RS01940 or APR47_RS10750 or APR47_RS35280 or APR47_RS36195 or APR47_RS32225 or APR47_RS07440 or APR47_RS32375 or APR47_RS35380 or APR47_RS25040 or APR47_RS11400 or APR47_RS40720 or APR47_RS00010 or APR47_RS06910) or (APR47_RS32225 or APR47_RS07440 or APR47_RS35380 or APR47_RS32375 or APR47_RS06610 or APR47_RS38970 or APR47_RS40720 or APR47_RS25040 or APR47_RS18265 or APR47_RS06910 or APR47_RS06630 or APR47_RS00010 or APR47_RS37245 or APR47_RS14110 or APR47_RS01265 or APR47_RS02985 or APR47_RS28580 or APR47_RS01940 or APR47_RS35280 or APR47_RS18270 or APR47_RS14250) | -
anthranilate synthase | chorismate + L-glutamine => anthranilate + L-glutamate + H+ + Pyruvate | cytosol | 4.1.3.27 | APR47_RS42075 and APR47_RS42085 | -
anthranilate phosphoribosyltransferase | anthranilate + 5-Phospho-alpha-D-ribose 1-diphosphate => Diphosphate + N-(5-Phospho-D-ribosyl)anthranilate | cytosol | 2.4.2.18 | APR47_RS42100 | -
phosphoribosylanthranilate isomerase | N-(5-Phospho-D-ribosyl)anthranilate <=> 1-(2-Carboxyphenylamino)-1-deoxy-D-ribulose 5-phosphate | cytosol | 5.3.1.24 | APR47_RS08690 | -
indole-3-glycerol-phosphate synthase | 1-(2-Carboxyphenylamino)-1-deoxy-D-ribulose 5-phosphate + H+ => C-(3-Indolyl)-glycerol 3-phosphate + CO2 + H2O | cytosol | 4.1.1.48 | APR47_RS42105 | -
tryptophan synthase (indoleglycerol phosphate) | C-(3-Indolyl)-glycerol 3-phosphate + L-serine => Glyceraldehyde 3-phosphate + H2O + L-tryptophan | cytosol | 4.2.1.20 | APR47_RS08700 and APR47_RS08695 | -
(1S,2R)-1-C-(indol-3-yl)glycerol 3-phosphate | C-(3-Indolyl)-glycerol 3-phosphate <=> Glyceraldehyde 3-phosphate + Indole | cytosol | 4.2.1.20 | APR47_RS08695 and APR47_RS08700 | -
tryptophan synthase (indole) | Indole + L-serine => H2O + L-tryptophan | cytosol | 4.2.1.122, 4.2.1.20 | APR47_RS08700 and APR47_RS08695 | -
Tryptophanase (L-tryptophan) irreversible | H2O + L-tryptophan => Indole + Ammonium + Pyruvate | cytosol | - | APR47_RS04330 | -
L-Tryptophan:Oxygen 2, 3-Oxidoreductase (Decyclizing) | O2 + L-tryptophan => N-formyl-L-kynurenine | cytosol | 1.13.11.11, 1.13.11.52 | APR47_RS33960 or APR47_RS27450 | -
N-Formyl-L-Kynurenine Amidohydrolase | N-formyl-L-kynurenine + H2O => L-kynurenine + Formate + H+ | cytosol | 3.5.1.9 | APR47_RS33950 | -
anthranilate synthase 2 | chorismate + Ammonium => anthranilate + H2O + H+ + Pyruvate | cytosol | 4.1.3.27 | APR47_RS42085 and APR47_RS42075 | -
3-Hydroxy-L-Kynurenine Hydrolase | H2O + 3-hydroxy-L-kynurenine => 3-hydroxyanthranilate + L-alanine | cytosol | 3.7.1.3 | APR47_RS33955 | -

Genes: APR47_RS28580, APR47_RS02850, APR47_RS26900, APR47_RS01265, APR47_RS01940, APR47_RS10750, APR47_RS35280, APR47_RS36195, APR47_RS32225, APR47_RS07440, APR47_RS32375, APR47_RS35380, APR47_RS25040, APR47_RS11400, APR47_RS40720, APR47_RS00010, APR47_RS06910, APR47_RS06610, APR47_RS38970, APR47_RS18265, APR47_RS06630, APR47_RS37245, APR47_RS14110, APR47_RS02985, APR47_RS18270, APR47_RS14250, APR47_RS42100, APR47_RS42075, APR47_RS42085, APR47_RS33950, APR47_RS33955, APR47_RS42105, APR47_RS08690, APR47_RS04330, APR47_RS33960, APR47_RS27450, APR47_RS08700, APR47_RS08695